2-deoxy-D-ribose 1-phosphate degradation in Tursiops truncatus

Class: Carbohydrate degradation. Proteins placed by automatic annotation (unreviewed entries).

Sub-pathway: D-glyceraldehyde 3-phosphate and acetaldehyde from 2-deoxy-alpha-D-ribose 1-phosphate
Step 2 of 2: deoxyribose-phosphate aldolase (EC 4.1.2.4). Genes: DERA (A0A2U4BH98)
  2-deoxy-D-ribose 5-phosphate = D-glyceraldehyde 3-phosphate + acetaldehyde [RHEA:12821]
